Photosynthesis > photophosphorylation > photosystem II > assembly > psbA-translation activator (HCF173)
Lolium perenne, MapMan bin assignment (PLAZA 5.0)

Identifier: 1.1.1.3.19
Parent bin: Photosynthesis > photophosphorylation > photosystem II > assembly

Genes assigned to this bin (2):
- V3.Lp_chr7_0.1G10402
- V3.Lp_chr7_0.1G10408
